Coenzyme A biosynthesis in Rhodococcus equi 103S

Class: Cofactor biosynthesis. Proteins placed by automatic annotation (unreviewed entries).

Sub-pathway: CoA from (R)-pantothenate
Step 1 of 5: pantothenate kinase (EC 2.7.1.33). Genes: coaX (REQ_05940, A0A3S5Y2E8), coaA (REQ_13030, A0A3S5Y4D6)
  (R)-pantothenate + ATP = (R)-4'-phosphopantothenate + ADP + H(+) [RHEA:16373]
Step 3 of 5: phosphopantothenoylcysteine decarboxylase (EC 4.1.1.36); phosphopantothenate--cysteine ligase (CTP) (EC 6.3.2.5). Genes: coaBC (REQ_21730, A0A3S5Y6U8)
  N-[(R)-4-phosphopantothenoyl]-L-cysteine + H(+) = (R)-4'-phosphopantetheine + CO2 [RHEA:16793]
  (R)-4'-phosphopantothenate + L-cysteine + CTP = N-[(R)-4-phosphopantothenoyl]-L-cysteine + CMP + diphosphate + H(+) [RHEA:19397]
Step 4 of 5: pantetheine-phosphate adenylyltransferase (EC 2.7.7.3). Genes: coaD (REQ_31150, A0A3S5Y9F8)
  (R)-4'-phosphopantetheine + ATP + H(+) = 3'-dephospho-CoA + diphosphate [RHEA:19801]
Step 5 of 5: dephospho-CoA kinase (EC 2.7.1.24). Genes: coaE (REQ_25130, A0A3S5Y7L8)
  3'-dephospho-CoA + ATP = ADP + CoA + H(+) [RHEA:18245]
